Tetrahydrofolate biosynthesis in Aequoribacter fuscus

Class: Cofactor biosynthesis. Proteins placed by automatic annotation (unreviewed entries).

Sub-pathway: 2-amino-4-hydroxy-6-hydroxymethyl-7,8-dihydropteridine diphosphate from 7,8-dihydroneopterin triphosphate
Step 3 of 4: dihydroneopterin aldolase (EC 4.1.2.25); 7,8-dihydroneopterin epimerase (EC 5.1.99.8). Genes: IMCC3088_776 (F3L081)
  7,8-dihydroneopterin = 6-hydroxymethyl-7,8-dihydropterin + glycolaldehyde [RHEA:10540]
  7,8-dihydroneopterin = 7,8-dihydromonapterin [RHEA:45328]

Sub-pathway: 7,8-dihydrofolate from 2-amino-4-hydroxy-6-hydroxymethyl-7,8-dihydropteridine diphosphate and 4-aminobenzoate
Step 1 of 2: dihydropteroate synthase (EC 2.5.1.15). Genes: IMCC3088_2716 (F3KYZ9)
  (7,8-dihydropterin-6-yl)methyl diphosphate + 4-aminobenzoate = 7,8-dihydropteroate + diphosphate [RHEA:19949]
Step 2 of 2: tetrahydrofolate synthase (EC 6.3.2.17); dihydrofolate synthase (EC 6.3.2.12). Genes: IMCC3088_1182 (F3L1A6)
  (6S)-5,6,7,8-tetrahydrofolyl-(gamma-L-Glu)(n) + L-glutamate + ATP = (6S)-5,6,7,8-tetrahydrofolyl-(gamma-L-Glu)(n+1) + ADP + phosphate + H(+) [RHEA:10580]
  7,8-dihydropteroate + L-glutamate + ATP = 7,8-dihydrofolate + ADP + phosphate + H(+) [RHEA:23584]
  (6R)-5,10-methylenetetrahydrofolyl-(gamma-L-Glu)(n) + L-glutamate + ATP = (6R)-5,10-methylenetetrahydrofolyl-(gamma-L-Glu)(n+1) + ADP + phosphate + H(+) [RHEA:51912]
  10-formyltetrahydrofolyl-(gamma-L-Glu)(n) + L-glutamate + ATP = 10-formyltetrahydrofolyl-(gamma-L-Glu)(n+1) + ADP + phosphate + H(+) [RHEA:51904]

Sub-pathway: 5,6,7,8-tetrahydrofolate from 7,8-dihydrofolate
Step 1 of 1: dihydrofolate reductase (EC 1.5.1.3). Genes: IMCC3088_1763 (F3L2I9)
  (6S)-5,6,7,8-tetrahydrofolate + NADP(+) = 7,8-dihydrofolate + NADPH + H(+) [RHEA:15009]

Not placed at a step:
Other members. Genes: IMCC3088_775 (F3L080), IMCC3088_1955 (F3L331)
